Target: Angptl4
Organism: Rattus norvegicus (translated from human by orthology)
Identifier: Q6TMA8
Protein name: Angiopoietin-related protein 4

Regulation collected from pathway and interaction resources:
- Signalling regulators without a cited paper, each activates Angptl4: A0A0G2QBZ5, Ppara, Ppard, Rxra, Rxrg [Wang]
- Ppard activates (majority of sources) or inhibits Angptl4 [ExTRI, KEGG, NTNU.Curated, RegNetwork, TRED, TRRUST, DoRothEA confidence A; PMID 15190076, 20516370, 21966511, 23208498]
- Ppara (Peroxisome proliferator-activated receptor alpha) induces transcription of Angptl4 [ExTRI, KEGG, NTNU.Curated, RegNetwork, TRED, TRRUST, DoRothEA confidence A; PMID 12099716, 15190076]
- Nr3c1 induces transcription of Angptl4 [ENCODE-proximal, ExTRI, NTNU.Curated; PMID 19628874]
- Smad3 (SMAD family member 3) induces transcription of Angptl4 [ExTRI, NTNU.Curated, TRRUST, DoRothEA confidence D; PMID 24330518]
- Transcription factors without a cited paper, each regulates transcription of Angptl4: A0A0G2QBZ5 [HOCOMOCO, KEGG, DoRothEA confidence C]; Egr1, Esr1 [PAZAR, RegNetwork, TRED, DoRothEA confidence A]; Rara [HOCOMOCO, JASPAR, RegNetwork, TRED, DoRothEA confidence C]; Rxrg [JASPAR, KEGG, DoRothEA confidence C]